One subsystem of EMBL GEMs Citreicella marina DSM 26424, a genome-scale metabolic model of Citreicella marina DSM 26424: 126 reactions and 122 genes.
The model file names no subsystems; reactions are grouped by the subsystem or pathway that their identifiers have in BiGG, VMH, KEGG or MetaCyc, so a group may be only a fragment of its pathway.

- 2-Acyl-sn-glycero-3-phosphoethanolamine (n-C12:0) [periplasm] → 2-Acyl-sn-glycero-3-phosphoethanolamine (n-C12:0) [cytosol]. 2-Acyl-sn-glycero-3-phosphoethanolamine (n-C12:0) transporter via facilitated diffusion (periplasm), no gene assigned.
- 2-Acyl-sn-glycero-3-phosphoethanolamine (n-C14:0) [periplasm] → 2-Acyl-sn-glycero-3-phosphoethanolamine (n-C14:0) [cytosol]. 2-Acyl-sn-glycero-3-phosphoethanolamine (n-C14:0) transporter via facilitated diffusion (periplasm), no gene assigned.
- 2-Acyl-sn-glycero-3-phosphoethanolamine (n-C14:1) [periplasm] → 2-Acyl-sn-glycero-3-phosphoethanolamine (n-C14:1) [cytosol]. 2-Acyl-sn-glycero-3-phosphoethanolamine (n-C14:1) transporter via facilitated diffusion (periplasm), no gene assigned.
- 2-Acyl-sn-glycero-3-phosphoethanolamine (n-C16:1) [periplasm] → 2-Acyl-sn-glycero-3-phosphoethanolamine (n-C16:1) [cytosol]. 2-Acyl-sn-glycero-3-phosphoethanolamine (n-C16:1) transporter via facilitated diffusion (periplasm), no gene assigned.
- 2-Acyl-sn-glycero-3-phosphoethanolamine (n-C18:1) [periplasm] → 2-Acyl-sn-glycero-3-phosphoethanolamine (n-C18:1) [cytosol]. 2-Acyl-sn-glycero-3-phosphoethanolamine (n-C18:1) transporter via facilitated diffusion (periplasm), no gene assigned.
- H+ [periplasm] + 2-Dehydro-D-gluconate [periplasm] → H+ [cytosol] + 2-Dehydro-D-gluconate [cytosol]. 2DHGLCNkt tpp, no gene assigned.
- H+ [periplasm] + 3-Methylbutanoic acid [periplasm] → H+ [cytosol] + 3-Methylbutanoic acid [cytosol]. H+/Isovalerate symport (periplasm), encoded by WP_089852255.1.
- Sodium [periplasm] + 3-Methylbutanoic acid [periplasm] → Sodium [cytosol] + 3-Methylbutanoic acid [cytosol]. Na+/Isovalerate symport (periplasm), encoded by WP_089852255.1.
- H+ [periplasm] + 4-Hydroxybenzaldehyde [periplasm] → H+ [cytosol] + 4-Hydroxybenzaldehyde [cytosol]. 4-hydroxybenzoaldehyde transport in via proton symport  (periplasm), no gene assigned.
- H+ [periplasm] + 4-Hydroxyphenylacetate [periplasm] → H+ [cytosol] + 4-Hydroxyphenylacetate [cytosol]. 4 hydroxyphenylacetate transport in via proton symport periplasm, encoded by phnF.
- Acetoacetate [periplasm] + H+ [periplasm] ⇌ Acetoacetate [cytosol] + H+ [cytosol]. Acetoacetate transport via proton symport  (periplasm), encoded by WP_089844982.1.
- Acetate [periplasm] + H+ [periplasm] ⇌ Acetate [cytosol] + H+ [cytosol]. Acetate reversible transport via proton symport (periplasm), encoded by WP_089852255.1.
- Acetate [periplasm] + Sodium [periplasm] ⇌ Acetate [cytosol] + Sodium [cytosol]. Na+/Acetate symport (periplasm), encoded by WP_089852255.1.
- ATP [cytosol] + H2O [cytosol] + D-Alanyl-D-alanine [periplasm] → ADP [cytosol] + D-Alanyl-D-alanine [cytosol] + H+ [cytosol] + Phosphate [cytosol]. D-alanyl-D-alanine (DalaDala) transport via ABC system (periplasm), encoded by (WP_089841886.1 and WP_089845463.1 and WP_089845465.1 and WP_089850950.1 and VK682_RS19240) or (WP_089844829.1 and WP_089845465.1 and WP_089849419.1 and WP_089849890.1 and WP_089850967.1) or (WP_089844829.1 and VK682_RS16305 and WP_089850948.1 and WP_089850950.1 and VK682_RS19240) or (WP_089844829.1 and VK682_RS08480 and WP_089850948.1 and WP_089850950.1 and VK682_RS19240) or (WP_089846402.1 and VK682_RS08480 and WP_089850948.1 and WP_089850950.1 and VK682_RS19240).
- Arsenite [cytosol] + Sodium [periplasm] → Sodium [cytosol] + Arsenite [periplasm]. Arsenite transporter via sodium antiport (periplasm), encoded by arsB.
- ATP [cytosol] + H2O [cytosol] + L-Aspartate [periplasm] → ADP [cytosol] + L-Aspartate [cytosol] + H+ [cytosol] + Phosphate [cytosol]. L-aspartate transport via ABC system (periplasm) (EC 3.6.3.21), encoded by WP_089843581.1 and VK682_RS05485 and WP_089843590.1 and VK682_RS05475.
- L-Aspartate [periplasm] + H+ [periplasm] → L-Aspartate [cytosol] + H+ [cytosol]. L-aspartate transport in via proton symport (periplasm), encoded by WP_089847567.1.
- ATP [cytosol] + H2O [cytosol] + Butanesulfonate [periplasm] → ADP [cytosol] + Butanesulfonate [cytosol] + H+ [cytosol] + Phosphate [cytosol]. Butanesulfonate transport via ABC system (periplasm), encoded by VK682_RS03315 and VK682_RS07550 and WP_089848435.1.
- Butyrate (n-C4:0) [periplasm] + H+ [periplasm] ⇌ Butyrate (n-C4:0) [cytosol] + H+ [cytosol]. Butyrate transport via proton symport, reversible (periplasm), encoded by WP_089844982.1 or WP_089852255.1.
- Butyrate (n-C4:0) [periplasm] + Sodium [periplasm] → Butyrate (n-C4:0) [cytosol] + Sodium [cytosol]. Butyrate transport via sodium symport (periplasm), encoded by WP_089852255.1.
- ATP [cytosol] + H2O [cytosol] + Cys-Gly [periplasm] → ADP [cytosol] + Cys-Gly [cytosol] + H+ [cytosol] + Phosphate [cytosol]. L-Cysteinylglycine (Cys-Gly) transport via ABC system (periplasm), encoded by (WP_089841886.1 and WP_089845463.1 and WP_089845465.1 and WP_089850950.1 and VK682_RS19240) or (WP_089844829.1 and WP_089845465.1 and WP_089849419.1 and WP_089849890.1 and WP_089850967.1).
- ATP [cytosol] + H2O [cytosol] + Choline [periplasm] → ADP [cytosol] + Choline [cytosol] + H+ [cytosol] + Phosphate [cytosol]. Choline transport via ABC system (periplasm), encoded by WP_089851282.1 and WP_089851284.1 and WP_089851285.1 and WP_089851287.1.
- Choline [periplasm] + H+ [periplasm] → Choline [cytosol] + H+ [cytosol]. Choline transport via proton symport (periplasm), encoded by WP_089845969.1.
- CO2 [periplasm] ⇌ CO2 [cytosol]. CO2 transporter via diffusion (periplasm), spontaneous (no gene).
- ATP [cytosol] + H2O [cytosol] + D-Carnitine [periplasm] → ADP [cytosol] + D-Carnitine [cytosol] + H+ [cytosol] + Phosphate [cytosol]. D-carnitine transport via ABC system (periplasm), encoded by (WP_089845328.1 and WP_089845330.1 and WP_089851570.1) or (WP_089845330.1 and WP_089851566.1 and WP_089851570.1).
- D-Carnitine [periplasm] + H+ [periplasm] ⇌ D-Carnitine [cytosol] + H+ [cytosol]. D-carnitine outward transport (H+ antiport), no gene assigned.
- L-Cysteine [cytosol] → L-Cysteine [periplasm]. L-cysteine export via facilitated transport, encoded by WP_089846832.1 or WP_089850797.1.
- D-Alanine [periplasm] + H+ [periplasm] → D-Alanine [cytosol] + H+ [cytosol]. D-alanine transport in via proton symport (periplasm), no gene assigned.
- H+ [periplasm] + D Arabinose [cytosol] → H+ [cytosol] + D Arabinose [periplasm]. D-arabinose transport via proton antiport (periplasm), encoded by WP_089848474.1 or WP_089849566.1.
- ATP [cytosol] + H2O [cytosol] + Ethanesulfonate [periplasm] → ADP [cytosol] + Ethanesulfonate [cytosol] + H+ [cytosol] + Phosphate [cytosol]. Ethanesulfonate transport via ABC system (periplasm), encoded by (WP_089844845.1 and VK682_RS03315 and WP_089848435.1) or (VK682_RS03315 and VK682_RS07550 and WP_089848435.1).
- Ethanol [periplasm] ⇌ Ethanol [cytosol]. Ethanol reversible transport via diffusion (periplasm), spontaneous (no gene).
- ATP [cytosol] + CoA [cytosol] + H+ [periplasm] + Isobutyrate [periplasm] → AMP [cytosol] + H+ [cytosol] + Diphosphate [cytosol] + Isobutyryl-CoA [cytosol]. Fatty-acid--CoA ligase (isobutanoate transport via vectoral Co-A coupling), no gene assigned.
- GTP [cytosol] + H2O [cytosol] + Fe2+ [periplasm] → Fe2+ [cytosol] + GDP [cytosol] + H+ [cytosol] + Phosphate [cytosol]. Iron (II) transport via ABC system (GTP) (periplasm), encoded by era.
- GTP [cytosol] + H2O [cytosol] + Fe3+ [periplasm] → Fe3+ [cytosol] + GDP [cytosol] + H+ [cytosol] + Phosphate [cytosol]. Iron (III) transport via ABC system (GTP) (periplasm), encoded by era.
- ATP [cytosol] + Enterochelin [cytosol] + H2O [cytosol] → ADP [cytosol] + H+ [cytosol] + Phosphate [cytosol] + Enterochelin [periplasm]. Enterochelin transport2 via ABC system periplasm, encoded by WP_089852553.1.
- L-Fucose [periplasm] + H+ [periplasm] ⇌ L-Fucose [cytosol] + H+ [cytosol]. L-fucose transport via proton symport (periplasm), encoded by WP_089848532.1.
- ATP [cytosol] + H2O [cytosol] + Sn-Glycero-3-phosphocholine [periplasm] → ADP [cytosol] + Sn-Glycero-3-phosphocholine [cytosol] + H+ [cytosol] + Phosphate [cytosol]. Sn-glycerol-3-phosphocholine transport via ABC system (periplasm), encoded by (WP_089844811.1 and VK682_RS09555 and WP_089847388.1 and ugpE) or (WP_089847384.1 and VK682_RS09555 and WP_089847388.1 and ugpE).
- ATP [cytosol] + H2O [cytosol] + Sn-Glycero-3-phosphoethanolamine [periplasm] → ADP [cytosol] + Sn-Glycero-3-phosphoethanolamine [cytosol] + H+ [cytosol] + Phosphate [cytosol]. Sn-glycerol-3-phosphoethanolamine transport via ABC system (periplasm), encoded by (WP_089844811.1 and VK682_RS09555 and WP_089847388.1 and ugpE) or (WP_089847384.1 and VK682_RS09555 and WP_089847388.1 and ugpE).
- ATP [cytosol] + H2O [cytosol] + Glycerophosphoglycerol [periplasm] → ADP [cytosol] + Glycerophosphoglycerol [cytosol] + H+ [cytosol] + Phosphate [cytosol]. Sn-glycerol-3-phosphoglycerol transport via ABC system (periplasm), encoded by (WP_089844811.1 and VK682_RS09555 and WP_089847388.1 and ugpE) or (WP_089847384.1 and VK682_RS09555 and WP_089847388.1 and ugpE).
- ATP [cytosol] + H2O [cytosol] + Sn-Glycero-3-phospho-1-inositol [periplasm] → ADP [cytosol] + Sn-Glycero-3-phospho-1-inositol [cytosol] + H+ [cytosol] + Phosphate [cytosol]. Sn-glycerol-3-phosphoethanolamine transport via ABC system (periplasm), encoded by (WP_089844811.1 and VK682_RS09555 and WP_089847388.1 and ugpE) or (WP_089847384.1 and VK682_RS09555 and WP_089847388.1 and ugpE).
- ATP [cytosol] + H2O [cytosol] + Glycerophosphoserine [periplasm] → ADP [cytosol] + Glycerophosphoserine [cytosol] + H+ [cytosol] + Phosphate [cytosol]. Sn-glycerol-3-phosphoserine transport via ABC system (periplasm), encoded by (WP_089844811.1 and VK682_RS09555 and WP_089847388.1 and ugpE) or (WP_089847384.1 and VK682_RS09555 and WP_089847388.1 and ugpE).
- ATP [cytosol] + H2O [cytosol] + D-Galactose [periplasm] → ADP [cytosol] + D-Galactose [cytosol] + H+ [cytosol] + Phosphate [cytosol]. D-galactose transport via ABC system (periplasm) (EC 3.6.3.17), encoded by (WP_089842489.1 and WP_089846164.1 and ytfQ and WP_089846564.1) or (WP_089846164.1 and WP_089846166.1 and ytfQ and WP_089846564.1).
- L-Galactonate [periplasm] + H+ [periplasm] → L-Galactonate [cytosol] + H+ [cytosol]. L-galactonate transport via proton symport (periplasm), no gene assigned.
- ATP [cytosol] + H2O [cytosol] + D-Glucose [periplasm] → ADP [cytosol] + D-Glucose [cytosol] + H+ [cytosol] + Phosphate [cytosol]. D-glucose transport via ABC system (periplasm) (EC 3.6.3.17), encoded by VK682_RS04980 and VK682_RS04975 and VK682_RS04970 and WP_089843910.1.
- D-Gluconate [periplasm] + H+ [periplasm] ⇌ D-Gluconate [cytosol] + H+ [cytosol]. D-gluconate transport via proton symport, reversible (periplasm), no gene assigned.
- ATP [cytosol] + H2O [cytosol] + L-Glutamate [periplasm] → ADP [cytosol] + L-Glutamate [cytosol] + H+ [cytosol] + Phosphate [cytosol]. L-glutamate transport via ABC system (periplasm) (EC 3.6.3.21), encoded by WP_089843581.1 and VK682_RS05485 and WP_089843590.1 and VK682_RS05475.
- L-Glutamate [periplasm] + H+ [periplasm] ⇌ L-Glutamate [cytosol] + H+ [cytosol]. L-glutamate transport via proton symport, reversible (periplasm), encoded by WP_089847567.1.
- ATP [cytosol] + H2O [cytosol] + Glycine betaine [periplasm] → ADP [cytosol] + Glycine betaine [cytosol] + H+ [cytosol] + Phosphate [cytosol]. Glycine betaine transport via ABC system (periplasm), encoded by (WP_089842295.1 and WP_089842298.1 and WP_089842302.1) or (WP_089851282.1 and WP_089851284.1 and WP_089851285.1 and WP_089851287.1).
- ATP [cytosol] + H2O [cytosol] + Glycerol 2-phosphate [periplasm] → ADP [cytosol] + Glycerol 2-phosphate [cytosol] + H+ [cytosol] + Phosphate [cytosol]. Sn-Glycerol 2-phosphate transport via ABC system (periplasm), encoded by (WP_089844811.1 and VK682_RS09555 and WP_089847388.1 and ugpE) or (WP_089847384.1 and VK682_RS09555 and WP_089847388.1 and ugpE).
- ATP [cytosol] + H2O [cytosol] + Glycerol 3-phosphate [periplasm] → ADP [cytosol] + Glycerol 3-phosphate [cytosol] + H+ [cytosol] + Phosphate [cytosol]. Sn-Glycerol 3-phosphate transport via ABC system (periplasm) (EC 3.6.3.20), encoded by (WP_089844811.1 and VK682_RS09555 and WP_089847388.1 and ugpE) or (WP_089847384.1 and VK682_RS09555 and WP_089847388.1 and ugpE).
- Glycerol [cytosol] ⇌ Glycerol [periplasm]. Glycerol transport via channel (periplasm), spontaneous (no gene).
- ATP [cytosol] + H2O [cytosol] + Reduced glutathione [periplasm] → ADP [cytosol] + Reduced glutathione [cytosol] + H+ [cytosol] + Phosphate [cytosol]. Reduced glutathione via ABC system (periplasm), encoded by (VK682_RS04310 and VK682_RS09325 and WP_089849417.1 and VK682_RS19240) or (WP_089845313.1 and VK682_RS09325 and WP_089849417.1 and VK682_RS19240) or (VK682_RS09325 and WP_089846398.1 and VK682_RS12165 and VK682_RS19240).
- H2O [periplasm] ⇌ H2O [cytosol]. H2O transport via diffusion (periplasm), spontaneous (no gene).
- H2 [periplasm] ⇌ H2 [cytosol]. Hydrogen transport diffusion (periplasm), spontaneous (no gene).
- H+ [periplasm] + Hexanoate (n-C6:0) [periplasm] ⇌ H+ [cytosol] + Hexanoate (n-C6:0) [cytosol]. Hexanoate transport via proton symport, reversible (periplasm), encoded by WP_089844982.1.
- ATP [cytosol] + H2O [cytosol] + L-Histidine [periplasm] → ADP [cytosol] + H+ [cytosol] + L-Histidine [cytosol] + Phosphate [cytosol]. L-histidine transport via ABC system (periplasm) (EC 3.6.3.21), encoded by (WP_089845064.1 and WP_089845762.1) or (WP_089843581.1 and VK682_RS05485 and WP_089843590.1 and VK682_RS05475) or (WP_089845066.1 and VK682_RS06765 and WP_089850133.1 and WP_089850136.1) or (VK682_RS06765 and WP_089850133.1 and WP_089850135.1 and WP_089850136.1) or (VK682_RS17005 and VK682_RS17000 and WP_089848614.1 and WP_089848616.1 and VK682_RS16980).
- ATP [cytosol] + H2O [cytosol] + L-Isoleucine [periplasm] → ADP [cytosol] + H+ [cytosol] + L-Isoleucine [cytosol] + Phosphate [cytosol]. L-isoleucine transport via ABC system (periplasm), encoded by (WP_089843581.1 and VK682_RS05485 and WP_089843590.1 and VK682_RS05475) or (VK682_RS05815 and WP_089844650.1 and VK682_RS17005 and WP_089850255.1 and WP_089850257.1) or (WP_089850248.1 and VK682_RS20855 and VK682_RS20850 and WP_089850255.1 and WP_089850257.1).
- ATP [cytosol] + H2O [cytosol] + KDO(2)-lipid IV(A) [cytosol] → ADP [cytosol] + H+ [cytosol] + Phosphate [cytosol] + KDO(2)-lipid IV(A) [periplasm]. KDO(2)-lipid IV A transport via ABC system (periplasm), encoded by WP_089844391.1 or WP_089848951.1.
- ATP [cytosol] + H2O [cytosol] + L-Leucine [periplasm] → ADP [cytosol] + H+ [cytosol] + L-Leucine [cytosol] + Phosphate [cytosol]. L-leucine transport via ABC system (periplasm), encoded by (VK682_RS05815 and VK682_RS17005 and WP_089850255.1 and WP_089850257.1) or (WP_089843581.1 and VK682_RS05485 and WP_089843590.1 and VK682_RS05475) or (VK682_RS05815 and WP_089844650.1 and VK682_RS17005 and WP_089850255.1 and WP_089850257.1) or (VK682_RS17005 and VK682_RS17000 and WP_089848614.1 and WP_089848616.1 and VK682_RS16980) or (WP_089850248.1 and VK682_RS20855 and VK682_RS20850 and WP_089850255.1 and WP_089850257.1).
- Methanol [periplasm] ⇌ Methanol [cytosol]. Methanol reversible transport via diffusion (periplasm), spontaneous (no gene).
- ATP [cytosol] + H2O [cytosol] + L-Methionine [periplasm] → ADP [cytosol] + H+ [cytosol] + L-Methionine [cytosol] + Phosphate [cytosol]. L-methionine transport via ABC system (periplasm), encoded by (WP_089848275.1 and phnC) or (WP_089843581.1 and VK682_RS05485 and WP_089843590.1 and VK682_RS05475).
- ATP [cytosol] + H2O [cytosol] + Methanesulfonate [periplasm] → ADP [cytosol] + H+ [cytosol] + Methanesulfonate [cytosol] + Phosphate [cytosol]. Methanesulfonate transport via ABC system (periplasm), encoded by (WP_089844845.1 and VK682_RS03315 and WP_089848435.1) or (VK682_RS03315 and VK682_RS07550 and WP_089848435.1).
- ATP [cytosol] + H2O [cytosol] + Ornithine [periplasm] → ADP [cytosol] + H+ [cytosol] + Ornithine [cytosol] + Phosphate [cytosol]. Ornithine transport via ABC system (periplasm) (EC 3.6.3.21), encoded by (WP_089848299.1 and VK682_RS06765 and WP_089850133.1 and WP_089850136.1) or (VK682_RS06765 and WP_089850133.1 and WP_089850135.1 and WP_089850136.1).
- Formate [cytosol] + Oxalate [periplasm] ⇌ Oxalate [cytosol] + Formate [periplasm]. Oxalate:Formate antiporter (periplasm), no gene assigned.
- ATP [cytosol] + H2O [cytosol] + 1,2-didodecanoyl-sn-glycerol 3-phosphate [cytosol] → ADP [cytosol] + H+ [cytosol] + Phosphate [cytosol] + 1,2-didodecanoyl-sn-glycerol 3-phosphate [periplasm]. Phosphatidate transport via ABC system (n-C12:0, periplasm), encoded by WP_089844391.1 or WP_089848951.1.
- ATP [cytosol] + H2O [cytosol] + 1,2-ditetradecanoyl-sn-glycerol 3-phosphate [cytosol] → ADP [cytosol] + H+ [cytosol] + Phosphate [cytosol] + 1,2-ditetradecanoyl-sn-glycerol 3-phosphate [periplasm]. Phosphatidate transport via ABC system (n-C14:0, periplasm), encoded by WP_089844391.1 or WP_089848951.1.
- ATP [cytosol] + H2O [cytosol] + 1,2-ditetradec-7-enoyl-sn-glycerol 3-phosphate [cytosol] → ADP [cytosol] + H+ [cytosol] + Phosphate [cytosol] + 1,2-ditetradec-7-enoyl-sn-glycerol 3-phosphate [periplasm]. Phosphatidate transport via ABC system (n-C14:1, periplasm), encoded by WP_089844391.1 or WP_089848951.1.
- ATP [cytosol] + H2O [cytosol] + 1,2-dihexadecanoyl-sn-glycerol 3-phosphate [cytosol] → ADP [cytosol] + H+ [cytosol] + Phosphate [cytosol] + 1,2-dihexadecanoyl-sn-glycerol 3-phosphate [periplasm]. Phosphatidate transport via ABC system (n-C16:0, periplasm), encoded by WP_089844391.1 or WP_089848951.1.
- ATP [cytosol] + H2O [cytosol] + 1,2-dihexadec-9-enoyl-sn-glycerol 3-phosphate [cytosol] → ADP [cytosol] + H+ [cytosol] + Phosphate [cytosol] + 1,2-dihexadec-9-enoyl-sn-glycerol 3-phosphate [periplasm]. Phosphatidate transport via ABC system (n-C16:1, periplasm), encoded by WP_089844391.1 or WP_089848951.1.
- ATP [cytosol] + H2O [cytosol] + 1,2-dioctadecanoyl-sn-glycerol 3-phosphate [cytosol] → ADP [cytosol] + H+ [cytosol] + Phosphate [cytosol] + 1,2-dioctadecanoyl-sn-glycerol 3-phosphate [periplasm]. Phosphatidate transport via ABC system (n-C18:0, periplasm), encoded by WP_089844391.1 or WP_089848951.1.
- ATP [cytosol] + H2O [cytosol] + 1,2-dioctadec-11-enoyl-sn-glycerol 3-phosphate [cytosol] → ADP [cytosol] + H+ [cytosol] + Phosphate [cytosol] + 1,2-dioctadec-11-enoyl-sn-glycerol 3-phosphate [periplasm]. Phosphatidate transport via ABC system (n-C18:1, periplasm), encoded by WP_089844391.1 or WP_089848951.1.
- Sodium [periplasm] + Phenylacetic acid [periplasm] ⇌ Sodium [cytosol] + Phenylacetic acid [cytosol]. Phenylacetic acid transport via sodium symport MSF, no gene assigned.
- ATP [cytosol] + H2O [cytosol] + Phosphatidylethanolamine (didodecanoyl, n-C12:0) [cytosol] → ADP [cytosol] + H+ [cytosol] + Phosphate [cytosol] + Phosphatidylethanolamine (didodecanoyl, n-C12:0) [periplasm]. Phosphatidylethanolamine transport via ABC system (n-C12:0, periplasm), encoded by WP_089844391.1 or WP_089844461.1 or WP_089848951.1.
- ATP [cytosol] + H2O [cytosol] + Phosphatidylethanolamine (ditetradecanoyl, n-C14:0) [cytosol] → ADP [cytosol] + H+ [cytosol] + Phosphate [cytosol] + Phosphatidylethanolamine (ditetradecanoyl, n-C14:0) [periplasm]. Phosphatidylethanolamine transport via ABC system (n-C14:0, periplasm), encoded by WP_089844391.1 or WP_089848951.1.
- ATP [cytosol] + H2O [cytosol] + Phosphatidylethanolamine (ditetradec-7-enoyl, n-C14:1) [cytosol] → ADP [cytosol] + H+ [cytosol] + Phosphate [cytosol] + Phosphatidylethanolamine (ditetradec-7-enoyl, n-C14:1) [periplasm]. Phosphatidylethanolamine transport via ABC system (n-C14:1, periplasm), encoded by WP_089844391.1 or WP_089848951.1.
- ATP [cytosol] + H2O [cytosol] + Phosphatidylethanolamine (dihexadecanoyl, n-C16:0) [cytosol] → ADP [cytosol] + H+ [cytosol] + Phosphate [cytosol] + Phosphatidylethanolamine (dihexadecanoyl, n-C16:0) [periplasm]. Phosphatidylethanolamine transport via ABC system (n-C16:0, periplasm), encoded by WP_089844391.1 or WP_089844461.1 or WP_089848951.1.
- ATP [cytosol] + H2O [cytosol] + Phosphatidylethanolamine (dihexadec-9enoyl, n-C16:1) [cytosol] → ADP [cytosol] + H+ [cytosol] + Phosphate [cytosol] + Phosphatidylethanolamine (dihexadec-9enoyl, n-C16:1) [periplasm]. Phosphatidylethanolamine transport via ABC system (n-C16:1, periplasm), encoded by WP_089844391.1 or WP_089844461.1 or WP_089848951.1.
- ATP [cytosol] + H2O [cytosol] + Phosphatidylethanolamine (dioctadecanoyl, n-C18:0) [cytosol] → ADP [cytosol] + H+ [cytosol] + Phosphate [cytosol] + Phosphatidylethanolamine (dioctadecanoyl, n-C18:0) [periplasm]. Phosphatidylethanolamine transport via ABC system (n-C18:0, periplasm), encoded by WP_089844391.1 or WP_089844461.1 or WP_089848951.1.
- ATP [cytosol] + H2O [cytosol] + Phosphatidylethanolamine (dioctadec-11-enoyl, n-C18:1) [cytosol] → ADP [cytosol] + H+ [cytosol] + Phosphate [cytosol] + Phosphatidylethanolamine (dioctadec-11-enoyl, n-C18:1) [periplasm]. Phosphatidylethanolamine transport via ABC system (n-C18:1, periplasm), encoded by WP_089844391.1 or WP_089844461.1 or WP_089848951.1.
- ATP [cytosol] + H2O [cytosol] + Phosphatidylglycerol (didodecanoyl, n-C12:0) [cytosol] → ADP [cytosol] + H+ [cytosol] + Phosphate [cytosol] + Phosphatidylglycerol (didodecanoyl, n-C12:0) [periplasm]. Phosphatidylglycerol transport via ABC system (n-C12:0, periplasm), encoded by WP_089844391.1 or WP_089848951.1.
- ATP [cytosol] + H2O [cytosol] + Phosphatidylglycerol (ditetradecanoyl, n-C14:0) [cytosol] → ADP [cytosol] + H+ [cytosol] + Phosphate [cytosol] + Phosphatidylglycerol (ditetradecanoyl, n-C14:0) [periplasm]. Phosphatidylglycerol transport via ABC system (n-C14:0, periplasm), encoded by WP_089844391.1 or WP_089848951.1.
- ATP [cytosol] + H2O [cytosol] + Phosphatidylglycerol (ditetradec-7-enoyl, n-C14:1) [cytosol] → ADP [cytosol] + H+ [cytosol] + Phosphate [cytosol] + Phosphatidylglycerol (ditetradec-7-enoyl, n-C14:1) [periplasm]. Phosphatidylglycerol transport via ABC system (n-C14:1, periplasm), encoded by WP_089844391.1 or WP_089848951.1.
- ATP [cytosol] + H2O [cytosol] + Phosphatidylglycerol (dihexadecanoyl, n-C16:0) [cytosol] → ADP [cytosol] + H+ [cytosol] + Phosphate [cytosol] + Phosphatidylglycerol (dihexadecanoyl, n-C16:0) [periplasm]. Phosphatidylglycerol transport via ABC system (n-C16:0, periplasm), encoded by WP_089844391.1 or WP_089848951.1.
- ATP [cytosol] + H2O [cytosol] + Phosphatidylglycerol (dihexadec-9-enoyl, n-C16:1) [cytosol] → ADP [cytosol] + H+ [cytosol] + Phosphate [cytosol] + Phosphatidylglycerol (dihexadec-9-enoyl, n-C16:1) [periplasm]. Phosphatidylglycerol transport via ABC system (n-C16:1, periplasm), encoded by WP_089844391.1 or WP_089848951.1.
- ATP [cytosol] + H2O [cytosol] + Phosphatidylglycerol (dioctadecanoyl, n-C18:0) [cytosol] → ADP [cytosol] + H+ [cytosol] + Phosphate [cytosol] + Phosphatidylglycerol (dioctadecanoyl, n-C18:0) [periplasm]. Phosphatidylglycerol transport via ABC system (n-C18:0, periplasm), encoded by WP_089844391.1 or WP_089848951.1.
- ATP [cytosol] + H2O [cytosol] + Phosphatidylglycerol (dioctadec-11-enoyl, n-C18:1) [cytosol] → ADP [cytosol] + H+ [cytosol] + Phosphate [cytosol] + Phosphatidylglycerol (dioctadec-11-enoyl, n-C18:1) [periplasm]. Phosphatidylglycerol transport via ABC system (n-C18:1, periplasm), encoded by WP_089844391.1 or WP_089848951.1.
- ATP [cytosol] + H2O [cytosol] + Phosphatidylglycerophosphate (didodecanoyl, n-C12:0) [cytosol] → ADP [cytosol] + H+ [cytosol] + Phosphate [cytosol] + Phosphatidylglycerophosphate (didodecanoyl, n-C12:0) [periplasm]. Phosphatidylglycerophosphate transport via ABC system (n-C12:0, periplasm), encoded by WP_089844391.1 or WP_089844461.1 or WP_089848951.1.
- ATP [cytosol] + H2O [cytosol] + Phosphatidylglycerophosphate (ditetradecanoyl, n-C14:0) [cytosol] → ADP [cytosol] + H+ [cytosol] + Phosphate [cytosol] + Phosphatidylglycerophosphate (ditetradecanoyl, n-C14:0) [periplasm]. Phosphatidylglycerophosphate transport via ABC system (n-C14:0, periplasm), encoded by WP_089844391.1 or WP_089848951.1.
- ATP [cytosol] + H2O [cytosol] + Phosphatidylglycerophosphate (ditetradec-7-enoyl, n-C14:1) [cytosol] → ADP [cytosol] + H+ [cytosol] + Phosphate [cytosol] + Phosphatidylglycerophosphate (ditetradec-7-enoyl, n-C14:1) [periplasm]. Phosphatidylglycerophosphate transport via ABC system (n-C14:1, periplasm), encoded by WP_089844391.1 or WP_089848951.1.
- ATP [cytosol] + H2O [cytosol] + Phosphatidylglycerophosphate (dihexadecanoyl, n-C16:0) [cytosol] → ADP [cytosol] + H+ [cytosol] + Phosphate [cytosol] + Phosphatidylglycerophosphate (dihexadecanoyl, n-C16:0) [periplasm]. Phosphatidylglycerophosphate transport via ABC system (n-C16:0, periplasm), encoded by WP_089844391.1 or WP_089844461.1 or WP_089848951.1.
- ATP [cytosol] + H2O [cytosol] + Phosphatidylglycerophosphate (dihexadec-9-enoyl, n-C16:1) [cytosol] → ADP [cytosol] + H+ [cytosol] + Phosphate [cytosol] + Phosphatidylglycerophosphate (dihexadec-9-enoyl, n-C16:1) [periplasm]. Phosphatidylglycerophosphate transport via ABC system (n-C16:1, periplasm), encoded by WP_089844391.1 or WP_089844461.1 or WP_089848951.1.
- ATP [cytosol] + H2O [cytosol] + Phosphatidylglycerophosphate (dioctadecanoyl, n-C18:0) [cytosol] → ADP [cytosol] + H+ [cytosol] + Phosphate [cytosol] + Phosphatidylglycerophosphate (dioctadecanoyl, n-C18:0) [periplasm]. Phosphatidylglycerophosphate transport via ABC system (n-C18:0, periplasm), encoded by WP_089844391.1 or WP_089844461.1 or WP_089848951.1.
- ATP [cytosol] + H2O [cytosol] + Phosphatidylglycerophosphate (dioctadec-11-enoyl, n-C18:1) [cytosol] → ADP [cytosol] + H+ [cytosol] + Phosphate [cytosol] + Phosphatidylglycerophosphate (dioctadec-11-enoyl, n-C18:1) [periplasm]. Phosphatidylglycerophosphate transport via ABC system (n-C18:1, periplasm), encoded by WP_089844391.1 or WP_089844461.1 or WP_089848951.1.
- H+ [periplasm] + Propionate (n-C3:0) [periplasm] → H+ [cytosol] + Propionate (n-C3:0) [cytosol]. H+/Propionate symporter (periplasm), encoded by WP_089852255.1.
- Sodium [periplasm] + Propionate (n-C3:0) [periplasm] → Sodium [cytosol] + Propionate (n-C3:0) [cytosol]. Na+/Propionate symporter (periplasm), encoded by WP_089852255.1.
- ATP [cytosol] + H2O [cytosol] + L-Proline [periplasm] → ADP [cytosol] + H+ [cytosol] + Phosphate [cytosol] + L-Proline [cytosol]. L-proline transport via ABC system (periplasm), encoded by (WP_089842295.1 and WP_089842298.1 and WP_089842302.1) or (WP_089845328.1 and WP_089845330.1 and WP_089851570.1) or (WP_089845330.1 and WP_089851566.1 and WP_089851570.1) or (WP_089843581.1 and VK682_RS05485 and WP_089843590.1 and VK682_RS05475) or (VK682_RS17005 and VK682_RS17000 and WP_089848614.1 and WP_089848616.1 and VK682_RS16980).
- ATP [cytosol] + H2O [cytosol] + L-Prolinylglycine [periplasm] → ADP [cytosol] + H+ [cytosol] + Phosphate [cytosol] + L-Prolinylglycine [cytosol]. L-Prolinylglycine (Pro-Gly) transport via ABC system (periplasm), encoded by (WP_089841886.1 and WP_089845463.1 and WP_089845465.1 and WP_089850950.1 and VK682_RS19240) or (WP_089844829.1 and WP_089845465.1 and WP_089849419.1 and WP_089849890.1 and WP_089850967.1).
- ATP [cytosol] + H2O [cytosol] + Putrescine [periplasm] → ADP [cytosol] + H+ [cytosol] + Phosphate [cytosol] + Putrescine [cytosol]. Putrescine transport via ABC system (periplasm) (EC 3.6.3.31), encoded by VK682_RS07645 or (VK682_RS00775 and WP_089842189.1 and WP_089843893.1 and WP_089850371.1) or (WP_089842187.1 and VK682_RS02935 and WP_089847758.1 and WP_089847760.1) or (WP_089842187.1 and VK682_RS02935 and WP_089847758.1 and VK682_RS02955) or (VK682_RS07630 and WP_089845886.1 and WP_089845887.1 and VK682_RS07645) or (VK682_RS02930 and VK682_RS02935 and WP_089847758.1 and WP_089847760.1).
- H+ [periplasm] + Pyruvate [periplasm] ⇌ H+ [cytosol] + Pyruvate [cytosol]. Pyruvate reversible transport via proton symport (periplasm), encoded by WP_089852255.1.
- Sodium [periplasm] + Pyruvate [periplasm] → Sodium [cytosol] + Pyruvate [cytosol]. Pyruvate transport via sodium symport, encoded by WP_089852255.1.
- ATP [cytosol] + H2O [cytosol] + D-Ribose [periplasm] → ADP [cytosol] + H+ [cytosol] + Phosphate [cytosol] + D-Ribose [cytosol]. D-ribose transport via ABC system (periplasm) (EC 3.6.3.17), encoded by VK682_RS08920 or (WP_089843422.1 and WP_089845497.1 and WP_089846253.1) or (WP_089846164.1 and WP_089846166.1 and ytfQ) or (WP_089842489.1 and WP_089846164.1 and ytfQ and WP_089846564.1) or (WP_089846164.1 and WP_089846166.1 and ytfQ and WP_089846564.1).
- ATP [cytosol] + H2O [cytosol] + Salmochelin-S4 [cytosol] → ADP [cytosol] + H+ [cytosol] + Phosphate [cytosol] + Salmochelin-S4 [periplasm]. Salmochelin S4 transport via ABC system periplasm, encoded by WP_089852553.1.
- H+ [periplasm] + Shikimate [periplasm] → H+ [cytosol] + Shikimate [cytosol]. Shikimate transport in via proton symport (periplasm), encoded by VK682_RS10245.
- ATP [cytosol] + H2O [cytosol] + Taurine [periplasm] → ADP [cytosol] + H+ [cytosol] + Phosphate [cytosol] + Taurine [cytosol]. Taurine transport via ABC system (periplasm) (EC 3.6.3.36), encoded by WP_089844845.1 and VK682_RS03315 and WP_089848435.1.
- H+ [periplasm] + 4-Hydroxybenzoate [periplasm] ⇌ 4-Hydroxybenzoate [cytosol] + H+ [cytosol]. UHBZ1t LPAREN pp RPAREN, no gene assigned.
- ATP [cytosol] + H2O [cytosol] + L-Valine [periplasm] → ADP [cytosol] + H+ [cytosol] + Phosphate [cytosol] + L-Valine [cytosol]. L-valine transport via ABC system (periplasm), encoded by (WP_089843581.1 and VK682_RS05485 and WP_089843590.1 and VK682_RS05475) or (VK682_RS05815 and WP_089844650.1 and VK682_RS17005 and WP_089850255.1 and WP_089850257.1) or (WP_089850248.1 and VK682_RS20855 and VK682_RS20850 and WP_089850255.1 and WP_089850257.1).
- H+ [periplasm] + Vanillin [periplasm] ⇌ H+ [cytosol] + Vanillin [cytosol]. Vanillinproton symport transport, encoded by WP_089846394.1.
- H+ [periplasm] + L-Xylulose [periplasm] → H+ [cytosol] + L-Xylulose [cytosol]. L-xylulose transport in via proton symport (periplasm), encoded by (WP_089845094.1 and WP_089849227.1 and VK682_RS20815) or (WP_089849227.1 and VK682_RS20815 and WP_089852384.1).
- L-Arabinose [periplasm] + H+ [periplasm] ⇌ L-Arabinose [cytosol] + H+ [cytosol]. L-arabinose transport via proton symport (periplasm), no gene assigned.
- L-Arabinose [cytosol] + H+ [periplasm] → H+ [cytosol] + L-Arabinose [periplasm]. L-arabinose transport via proton antiport (periplasm), encoded by WP_089849566.1.
- ATP [cytosol] + H2O [cytosol] + L-Arginine [periplasm] → ADP [cytosol] + L-Arginine [cytosol] + H+ [cytosol] + Phosphate [cytosol]. L-arginine transport via ABC system (periplasm) (EC 3.6.3.21), encoded by (WP_089845064.1 and WP_089845762.1) or (WP_089843581.1 and VK682_RS05485 and WP_089843590.1 and VK682_RS05475) or (WP_089848299.1 and VK682_RS06765 and WP_089850133.1 and WP_089850136.1) or (VK682_RS06765 and WP_089850133.1 and WP_089850135.1 and WP_089850136.1).
- L-Arginine [cytosol] + H+ [periplasm] → H+ [cytosol] + L-Arginine [periplasm]. L-arginine transport out via proton antiport (cytoplasm to periplasm), encoded by WP_089845254.1.
- H+ [periplasm] + Arsenate [periplasm] ⇌ Arsenate [cytosol] + H+ [cytosol]. Arsenate reversible transport via symport (periplasm), no gene assigned.
- Arsenate [cytosol] + Sodium [periplasm] → Sodium [cytosol] + Arsenate [periplasm]. Arsenate transporter via sodium antiport (periplasm), encoded by arsB.
- H+ [cytosol] + Indole [cytosol] → H+ [periplasm] + Indole [periplasm]. Indole transport via proton symport, irreversible (periplasm), encoded by WP_089843748.1 or WP_089850760.1 or (WP_089845435.1 and WP_089850762.1) or (VK682_RS20395 and WP_089845435.1 and WP_089850762.1).
- H+ [periplasm] + Indole [periplasm] ⇌ H+ [cytosol] + Indole [cytosol]. Indole transport via proton symport, reversible (periplasm), no gene assigned.
- Lactose [cytosol] + H+ [periplasm] → H+ [cytosol] + Lactose [periplasm]. Lactose transport via proton aniport (periplasm), encoded by WP_089849566.1.
- H+ [periplasm] + Lactose [periplasm] ⇌ H+ [cytosol] + Lactose [cytosol]. Lactose transport via proton symport (periplasm), no gene assigned.
- ATP [cytosol] + H2O [cytosol] + L-Lysine [periplasm] → ADP [cytosol] + H+ [cytosol] + L-Lysine [cytosol] + Phosphate [cytosol]. L-lysine transport via ABC system (periplasm) (EC 3.6.3.21), encoded by (WP_089845064.1 and WP_089845762.1) or (WP_089848299.1 and VK682_RS06765 and WP_089850133.1 and WP_089850136.1) or (VK682_RS06765 and WP_089850133.1 and WP_089850135.1 and WP_089850136.1) or (WP_089850133.1 and WP_089850135.1 and WP_089850136.1 and WP_089850689.1).
- L-Lysine [cytosol] + H+ [periplasm] → H+ [cytosol] + L-Lysine [periplasm]. L-lysine transport out via proton antiport (cytoplasm to periplasm), encoded by WP_089845254.1.
- H+ [periplasm] + Melibiose [periplasm] → H+ [cytosol] + Melibiose [cytosol]. Melibiose transport in via symport (periplasm), no gene assigned.
- Melibiose [cytosol] + H+ [periplasm] → H+ [cytosol] + Melibiose [periplasm]. Melibiose transport in via antiport (periplasm), encoded by WP_089849566.1.
- ATP [cytosol] + H2O [cytosol] + Spermidine [periplasm] → ADP [cytosol] + H+ [cytosol] + Phosphate [cytosol] + Spermidine [cytosol]. Spermidine transport via ABC system (periplasm) (EC 3.6.3.31), encoded by (VK682_RS00775 and WP_089842189.1 and WP_089843893.1 and WP_089850371.1) or (VK682_RS07630 and WP_089845886.1 and WP_089845887.1 and VK682_RS07645).
- Spermidine [cytosol] + H+ [periplasm] → H+ [cytosol] + Spermidine [periplasm]. Spermidine transport out via proton antiport (periplasm), no gene assigned.
- ATP [cytosol] + H2O [cytosol] + L-Threonine [periplasm] → ADP [cytosol] + H+ [cytosol] + Phosphate [cytosol] + L-Threonine [cytosol]. L-threonine transport via ABC system (periplasm), encoded by VK682_RS05815 and WP_089844650.1 and VK682_RS17005 and WP_089850255.1 and WP_089850257.1.
- L-Threonine [cytosol] + H+ [periplasm] → H+ [cytosol] + L-Threonine [periplasm]. L-threonine efflux transport via proton antiport (periplasm), encoded by WP_089852391.1.

Genes: WP_089852255.1, phnF, WP_089844982.1, WP_089841886.1, WP_089845463.1, WP_089845465.1, WP_089850950.1, VK682_RS19240, WP_089844829.1, WP_089849419.1, WP_089849890.1, WP_089850967.1, VK682_RS16305, WP_089850948.1, VK682_RS08480, WP_089846402.1, WP_089849566.1, WP_089845064.1, WP_089845762.1, WP_089843581.1, VK682_RS05485, WP_089843590.1, VK682_RS05475, WP_089848299.1, VK682_RS06765, WP_089850133.1, WP_089850136.1, WP_089850135.1, WP_089845254.1, arsB, WP_089847567.1, VK682_RS03315, VK682_RS07550, WP_089848435.1, WP_089851282.1, WP_089851284.1, WP_089851285.1, WP_089851287.1, WP_089845969.1, WP_089845328.1, WP_089845330.1, WP_089851570.1, WP_089851566.1, WP_089846832.1, WP_089850797.1, WP_089848474.1, WP_089844845.1, era, WP_089852553.1, WP_089848532.1, WP_089844811.1, VK682_RS09555, WP_089847388.1, ugpE, WP_089847384.1, WP_089842489.1, WP_089846164.1, ytfQ, WP_089846564.1, WP_089846166.1, VK682_RS04980, VK682_RS04975, VK682_RS04970, WP_089843910.1, WP_089842295.1, WP_089842298.1, WP_089842302.1, VK682_RS04310, VK682_RS09325, WP_089849417.1, WP_089845313.1, WP_089846398.1, VK682_RS12165, WP_089845066.1, VK682_RS17005, VK682_RS17000, WP_089848614.1, WP_089848616.1, VK682_RS16980, VK682_RS05815, WP_089844650.1, WP_089850255.1, WP_089850257.1, WP_089850248.1, VK682_RS20855, VK682_RS20850, WP_089843748.1, WP_089850760.1, WP_089845435.1, WP_089850762.1, VK682_RS20395, WP_089844391.1, WP_089848951.1, WP_089850689.1, WP_089848275.1, phnC, WP_089844461.1, VK682_RS07645, VK682_RS00775, WP_089842189.1, WP_089843893.1, WP_089850371.1, WP_089842187.1, VK682_RS02935, WP_089847758.1, WP_089847760.1, VK682_RS02955, VK682_RS07630, WP_089845886.1, WP_089845887.1, VK682_RS02930, VK682_RS08920, WP_089843422.1, WP_089845497.1, WP_089846253.1, VK682_RS10245, WP_089852391.1, WP_089846394.1, WP_089845094.1, WP_089849227.1, VK682_RS20815, WP_089852384.1

Subsystem: Transport, Inner Membrane